Aromatic Compound degradation in Demequina salsinemoris NBRC 105323
Subsystem of EMBL GEMs Demequina salsinemoris NBRC 105323, a genome-scale metabolic model of Demequina salsinemoris NBRC 105323. It holds 4 reactions and 2 genes.
The model file names no subsystems; reactions are grouped by the subsystem or pathway that their identifiers have in BiGG, VMH, KEGG or MetaCyc, so a group may be only a fragment of its pathway.

- Coenzyme A + 4 H+ + O-Succinylbenzoyl-CoA ⇌ Succinyl-CoA + Benzoyl-CoA in the cytosol. Benzoylsuccinyl-CoA thiolase, no gene assigned.
- 4 H+ + Succinyl-CoA + Benzoate ⇌ Succinate + Benzoyl-CoA in the cytosol. Succinyl:benzoate CoA transferase, no gene assigned.
- Nicotinamide adenine dinucleotide + Benzyl alcohol ⇌ H+ + Nicotinamide adenine dinucleotide - reduced + Benzaldehyde in the cytosol. Benzyl alcohol dehydrogenase (EC 1.1.1.90), encoded by WP_062203255.1.
- H2O + Nicotinamide adenine dinucleotide + Benzaldehyde → 2 H+ + Nicotinamide adenine dinucleotide - reduced + Benzoate in the cytosol. Benzaldehyde dehydrogenase (EC 1.2.1.29), encoded by WP_083980118.1.